# Caprolactam degradation - Niveibacterium microcysteis
KEGG pathway niv00930
Organism: Niveibacterium microcysteis (Prokaryotes > Bacteria > Betaproteobacteria > Niveibacterium)
Genes are placed on KEGG's reference pathway by orthology. The organism may not use every step.
Class: Metabolism > Xenobiotics biodegradation and metabolism

Reactions
- 5-Carboxy-2-pentenoyl-CoA => (3S)-3-Hydroxyadipyl-CoA. 5-Carboxy-2-pentenoyl-CoA + H2O <=> (3S)-3-Hydroxyadipyl-CoA (R06942, EC 4.2.1.17). Catalysed by enoyl-CoA hydratase: JY500_04430; 3-hydroxyacyl-CoA dehydrogenase / enoyl-CoA hydratase / 3-hydroxybutyryl-CoA epimerase: JY500_09475, JY500_16960.
- (3S)-3-Hydroxyadipyl-CoA => 3-Oxoadipyl-CoA. (3S)-3-Hydroxyadipyl-CoA + NAD+ <=> 3-Oxoadipyl-CoA + NADH + H+ (R06941, EC 1.1.1.35). Catalysed by 3-hydroxyacyl-CoA dehydrogenase / enoyl-CoA hydratase / 3-hydroxybutyryl-CoA epimerase: JY500_09475, JY500_16960.
- Cyclohexane => Cyclohexanol. Cyclohexane + Oxygen + NADH + H+ <=> Cyclohexanol + NAD+ + H2O (R06945, EC 1.14.15.3). Catalysed by alkane 1-monooxygenase: JY500_01625.
